One subsystem of 244447 (GEMsforTrophicLevels), a genome-scale metabolic model of Cynoglossus semilaevis: 54 reactions and 74 genes.

- 2-methyl-3-oxopropanoate + H2O + NAD+ -> 2 H+ + methylmalonate + NADH in the cytosol. HMR_4797 (EC 1.2.1.3), encoded by LOC103398401 or aldh3a2a or LOC103377642 or LOC103388719 or aldh9a1b or aldh7a1 or aldh3a2b. PMID 10947204, 10989432, 1527093, 16683190, 8120000, 8155713, 8634152, 9787093.
- 4-methyl-2-oxopentanoate + O2 -> beta-hydroxy-beta-methylbutyrate + CO2 in the cytosol. HMR_6924 (EC 1.13.11.-), encoded by LOC103381087. PMID 11027593.
- 4-methyl-2-oxopentanoate + H+ + NADH <-> alpha-hydroxyisocaproic acid + NAD+ in the cytosol. HMR_6925 (EC 1.1.1.-), encoded by LOC103379262 or LOC103379744 or LOC103386861 or cbr4 or LOC103379849 or hsd11b1la or LOC103399936 or LOC103390633 or LOC103390640 or hsd11b2 or rdh14b or dhrs4 or wwox or ENSCSEG00000006409 or ENSCSEG00000008589 or ENSCSEG00000008593 or bdh2 or rdh10a or mdh1b or sdr42e1 or LOC103381690 or akr1a1a or sdr42e2 or LOC103396032 or LOC103396033 or LOC103384179 or htatip2 or hsd17b14 or LOC103396624 or hsd3b7. PMID 6434570, 6688766.
- 2-methylglutaconic acid + CoA + H+ <-> 2-methylglutaconyl-CoA + H2O in the mitochondria. HMR_6927 (EC 6.4.1.4), encoded by mccc2 and mccc1. PMID 7059658.
- 2-methylglutaconyl-CoA + ADP + H+ + Pi <-> ATP + HCO3- + tiglyl-CoA in the mitochondria. HMR_6926 (EC 6.4.1.4), encoded by mccc2 and mccc1. PMID 7059658.
- ATP + HCO3- + propanoyl-CoA -> ADP + H+ + methylmalonyl-CoA + Pi in the mitochondria. HMR_3208 (EC 6.4.1.3), encoded by pccb and pcca. PMID 2740237, 6765947.
- methylmalonyl-CoA -> (R)-methylmalonyl-CoA in the mitochondria. HMR_3213 (EC 5.1.99.1), encoded by mcee. PMID 11481338, 2862845, 3071715, 13934211.
- (R)-methylmalonyl-CoA -> succinyl-CoA in the mitochondria. HMR_3215 (EC 5.4.99.2), encoded by mmut. PMID 2453061, 6124211, 9285782.
- H+ + methylmalonyl-CoA -> CO2 + propanoyl-CoA in the mitochondria. HMR_8787 (EC 4.1.1.9), encoded by mlycd.
- propanoyl-CoA + ubiquinone -> acrylyl-CoA + ubiquinol in the mitochondria. HMR_3211 (EC 1.3.8.7), encoded by acadm. PMID 10502673, 3597357, 4062874.
- AMP + H+ + propanoyl-CoA <-> CoA + propinol adenylate in the mitochondria. HMR_3796 (EC 6.2.1.1, 6.2.1.17), encoded by acss2 or acss3. PMID 10843999, 1924964, 2009071, 2884217, 7341659.
- H2O + methylmalonyl-CoA <-> CoA + H+ + methylmalonate in the mitochondria. (S)-Methylmalonyl Coenzyme A Hydrolase (EC 3.1.2.17), no gene assigned. PMID 3071714, 6885824.
- CoA + H+ + methylmalonate -> (R)-methylmalonyl-CoA + H2O in the mitochondria. HMR_3763 (EC 3.1.2.17, 1.2.1.18), encoded by aldh6a1. PMID 3071714, 6885824.
- 3-methylcrotonyl-CoA + ATP + HCO3- -> 3-methylglutaconyl-CoA + ADP + H+ + Pi in the mitochondria. HMR_3773 (EC 6.4.1.4), encoded by mccc2 and mccc1. PMID 11401427.
- 3-methylglutaconyl-CoA + H2O <-> HMG-CoA in the mitochondria. HMR_3775 (EC 4.2.1.18), encoded by auh. PMID 3071703.
- 3-methylglutaconyl-CoA + H2O -> CoA + H+ + 3-Methyl-Glutaconate in the mitochondria. Formation of 3-Methyl-Glutaconate, no gene assigned. PMID 7603789.
- 2-methylbutyryl-CoA + ubiquinone <-> tiglyl-CoA + ubiquinol in the mitochondria. HMR_3783 (EC 1.3.8.1, 1.3.99.12), encoded by acads or acadsb. PMID 6401712.
- H2O + tiglyl-CoA -> (S)-3-hydroxy-2-methylbutyryl-CoA in the mitochondria. HMR_3785 (EC 4.2.1.17), encoded by hadhab and echs1 and ehhadh. PMID 10671535, 12467702.
- (S)-3-hydroxy-2-methylbutyryl-CoA + NAD+ <-> 2-methylacetoacetyl-CoA + H+ + NADH in the mitochondria. HMR_3823 (EC 1.1.1.178, 1.1.1.35), encoded by hsd17b10 or LOC103384097. PMID 10329704, 7639524, 8687463.
- 2-methylacetoacetyl-CoA + CoA -> acetyl-CoA + propanoyl-CoA in the mitochondria. HMR_3206 (EC 2.3.1.16), encoded by (LOC103397146 or acaa2) and hadhb and hadhab. PMID 10064897, 1121274, 15043762, 2575092, 6378901, 7958339.
- acetyl-CoA + isoleucine -> CoA + H+ + Acetyl Isoleucine (Chemspider Id: 9964364) in the mitochondria. Acetylation of Isoleucine, no gene assigned. PMID 24816252.
- acetyl-CoA + leucine -> CoA + H+ + N-Acetylleucine in the mitochondria. Acetylation of Leucine, no gene assigned. PMID 24816252.
- (S)-3-hydroxy-2-methylbutyryl-CoA + H2O -> CoA + H+ + 2-Methyl-3-Hydroxy-Butyrate in the mitochondria. Formation of 2-Methyl-3-Hydroxy-Butyrate, no gene assigned. PMID 10755375, 1861461, 8487503.
- 3-methylcrotonyl-CoA + ubiquinol <-> isovaleryl-CoA + ubiquinone in the mitochondria. HMR_3769 (EC 1.3.8.4), encoded by ivd. PMID 3597357, 9214289.
- H2O + (S)-3-Hydroxyisobutyryl Coenzyme A -> 3-hydroxyisobutyrate + CoA + H+ in the mitochondria. 3-Hydroxyisobutyryl Coenzyme A Hydrolase, Mitochondrial (EC 3.1.2.4), no gene assigned. PMID 8824301.
- 3-hydroxyisobutyrate + NAD+ -> 2-methyl-3-oxopropanoate + H+ + NADH in the mitochondria. HMR_3757 (EC 1.1.1.31, 1.1.1.35), encoded by hibadhb or hsd17b10 or LOC103384097. PMID 10329704, 10989433, 16466957, 16794601, 6773478, 8313870, 8687463.
- 2-methyl-3-oxopropanoate + CoA + NAD+ -> (R)-methylmalonyl-CoA + H+ + NADH in the mitochondria. HMR_3761 (EC 1.2.1.18), encoded by aldh6a1. PMID 10989432, 2768248.
- 2-methyl-3-oxopropanoate + CoA + NAD+ -> CO2 + NADH + propanoyl-CoA in the mitochondria. HMR_3795 (EC 1.2.1.27), encoded by aldh6a1. PMID 10989432, 1527093, 2768248, 8120000.
- 2-methyl-3-oxopropanoate + glutamate <-> AKG + L-3-amino-isobutanoate in the mitochondria. HMR_8088 (EC 2.6.1.22), encoded by abat.
- AKG + valine -> 3-methyl-2-oxobutyrate + glutamate in the mitochondria. HMR_3744 (EC 2.6.1.42), encoded by bcat2. PMID 12234469, 12504794, 8938168, 9681479, 974100.
- 3-methyl-2-oxobutyrate + CoA + NAD+ -> CO2 + isobutyryl-CoA + NADH in the mitochondria. HMR_3748 (EC 1.2.1.25), encoded by bckdha and tmem91 and bckdhb.
- CoA + S-(2-methylpropanoyl)-dihydrolipoamide <-> dihydrolipoamide + isobutyryl-CoA in the mitochondria. HMR_6417 (EC 2.3.1.168), encoded by dbt. PMID 9665099, 2699399.
- isobutyryl-CoA + ubiquinone -> methacrylyl-CoA + ubiquinol in the mitochondria. HMR_3751 (EC 1.3.8.1, 1.3.99.12), encoded by acads or acadsb. PMID 12855692, 6401712, 6874697, 3597357.
- H2O + methacrylyl-CoA -> 3-hydroxyisobutyryl-CoA in the mitochondria. HMR_3753 (EC 4.2.1.17), encoded by hadhab and echs1 and ehhadh. PMID 10671535, 12467702.
- 3-hydroxyisobutyryl-CoA + H2O -> 3-hydroxyisobutyrate + CoA + H+ in the mitochondria. HMR_3755 (EC 3.1.2.4), encoded by hibch. PMID 11580916, 8188708.
- 3-methyl-2-oxobutyrate + H+ + lipoamide -> CO2 + S-(2-methylpropanoyl)-dihydrolipoamide in the mitochondria. HMR_6416 (EC 1.2.4.4), encoded by bckdha and tmem91 and bckdhb. PMID 11839747, 12387880, 15576032.
- 2-methyl-3-oxopropanoate + glutamate <-> AKG + D-3-amino-isobutanoate in the mitochondria. HMR_3792 (EC 2.6.1.22, 2.6.1.40), encoded by abat or agxt2. PMID 5773299.
- AKG + isoleucine -> 2-oxo-3-methylvalerate + glutamate in the mitochondria. HMR_3778 (EC 2.6.1.42), encoded by bcat2. PMID 12234469, 12504794, 8938168, 9681479, 974100.
- 2-oxo-3-methylvalerate + H+ + lipoamide -> CO2 + S-(2-methylbutanoyl)-dihydrolipoamide in the mitochondria. HMR_6419 (EC 1.2.4.4), encoded by bckdha and tmem91 and bckdhb. PMID 11839747, 12387880, 15576032.
- CoA + S-(2-methylbutanoyl)-dihydrolipoamide -> 2-methylbutyryl-CoA + dihydrolipoamide in the mitochondria. HMR_6420 (EC 2.3.1.168), encoded by dbt. PMID 1943690.
- 2-oxo-3-methylvalerate + CoA + NAD+ -> 2-methylbutyryl-CoA + CO2 + NADH in the mitochondria. HMR_3780 (EC 1.2.1.25), encoded by bckdha and tmem91 and bckdhb.
- AKG + leucine -> 4-methyl-2-oxopentanoate + glutamate in the mitochondria. HMR_3765 (EC 2.6.1.42, 2.6.1.6), encoded by bcat2. PMID 12234469, 12504794, 8938168, 9681479, 974100.
- 4-methyl-2-oxopentanoate + H+ + lipoamide -> CO2 + S-(3-methylbutanoyl)-dihydrolipoamide in the mitochondria. HMR_6421 (EC 1.2.4.4), encoded by bckdha and tmem91 and bckdhb. PMID 11839747, 12387880, 15576032.
- CoA + S-(3-methylbutanoyl)-dihydrolipoamide -> dihydrolipoamide + isovaleryl-CoA in the mitochondria. HMR_6422 (EC 2.3.1.168), encoded by dbt. PMID 1943690.
- 4-methyl-2-oxopentanoate + CoA + NAD+ -> CO2 + isovaleryl-CoA + NADH in the mitochondria. HMR_3767 (EC 1.2.1.25), encoded by bckdha and tmem91 and bckdhb.
- 2-methyl-3-oxopropanoate + H2O + NAD+ -> 2 H+ + methylmalonate + NADH in the mitochondria. HMR_3759 (EC 1.2.1.3, 1.2.3.1), encoded by LOC103398401 or aldh3a2a or LOC103377642 or LOC103388719 or aldh9a1b or aldh7a1 or aldh3a2b. PMID 10947204, 10989432, 1527093, 16683190, 8120000, 8155713, 8634152, 9787093.
- H+ + methylmalonyl-CoA -> CO2 + propanoyl-CoA in the cytosol. Methylmalonyl Coenzyme A Decarboxylase (EC 4.1.1.9), encoded by mlycd. PMID 12123667, 12955715.
- H+ + methylmalonyl-CoA -> CO2 + propanoyl-CoA in the peroxisome. Methylmalonyl Coenzyme A Decarboxylase, Peroxisomal (EC 4.1.1.9), encoded by mlycd. PMID 12123667, 12955715.
- glycine + phenylacetyl-CoA -> CoA + H+ + Phenylacetylglycine_phacgly in the cytosol. Glycine N-Acyltransferase, Phenylacetate (EC 2.3.1.13), no gene assigned.
- 2-oxo-3-methylvalerate + H+ + NADH <-> NAD+ + 2-Hydroxy-3-Methyl-Valerate in the cytosol. Formation of 2-Hydroxy-3-Methyl-Valerate (EC 1.1.1.27), encoded by ((LOC103380556 or LOC103383025) and ldha) or ldha or uevld or LOC103380556 or LOC103383025. PMID 1429566.
- 3-methyl-2-oxobutyrate + H+ + NADH <-> NAD+ + 2-Hydroxy-Isovalerate in the cytosol. Formation of 2-Hydroxy-Isovalerate (EC 1.1.1.27), encoded by ((LOC103380556 or LOC103383025) and ldha) or ldha or uevld or LOC103380556 or LOC103383025. PMID 1429566.
- H2O + HMG-CoA -> CoA + H+ + 3-Hydroxy-3-Methyl-Glutarate in the cytosol. Formation of 3-Hydroxy-3-Methyl-Glutarate, no gene assigned. PMID 11755680, 20470824.
- H+ + NADPH + 3-Methyl-Glutaconate -> NADP+ + 3-Methyl-Glutarate in the cytosol. Formation of 3-Methyl-Glutarate, no gene assigned. PMID 20882351, 21050883.
- H2O + 3-Hydroxyisovaleryl Coenzyme A -> CoA + H+ + 3-Hydroxyisovaleric Acid in the mitochondria. Formation of 3-Hydroxy-Isovalerate, no gene assigned. PMID 4684367, 7116632.

Subsystem: Valine, leucine, and isoleucine metabolism